Methylglyoxal degradation in Chelonoidis abingdonii

Class: Secondary metabolite metabolism. Proteins placed by automatic annotation (unreviewed entries).

Sub-pathway: (R)-lactate from methylglyoxal
Step 1 of 2: lactoylglutathione lyase (EC 4.4.1.5). Genes: GLO1 (A0A8C0G300)
  (R)-S-lactoylglutathione = methylglyoxal + glutathione [RHEA:19069]
